A KEGG organism pathway
Organism: Pseudodesulfovibrio methanolicus (Prokaryotes > Bacteria > Thermodesulfobacteriota > Pseudodesulfovibrio)
Projected from a reference pathway through KEGG orthologs, so not all of it need apply to this organism.
Only part of this genome's gene assignments is listed here.

Genes
* ligA (V8V93_10735): DNA ligase (NAD+) [K01972; EC 6.5.1.2]
* dnaE (V8V93_05185): DNA polymerase III subunit alpha [K02337; EC 2.7.7.7]
* dnaN (V8V93_02640): DNA polymerase III subunit beta [K02338; EC 2.7.7.7]
* V8V93_00445: 3'-5' exonuclease [K02342; EC 2.7.7.7]
* dnaX (V8V93_12710): DNA polymerase III subunit gamma/tau [K02343; EC 2.7.7.7]
* ssb (V8V93_10030): single-strand DNA-binding protein [K03111]
* mutS (V8V93_12190): DNA mismatch repair protein MutS [K03555]
* mutL (V8V93_19445): DNA mismatch repair protein MutL [K03572]
* xseA (V8V93_06660): exodeoxyribonuclease VII large subunit [K03601; EC 3.1.11.6]
* xseB (V8V93_06680): exodeoxyribonuclease VII small subunit [K03602; EC 3.1.11.6]
* V8V93_10980: ATP-dependent helicase [K03657; EC 5.6.2.4]
* recJ (V8V93_08785): single-stranded-DNA-specific exonuclease [K07462; EC 3.1.-.-]

The pathway described above: Mismatch repair - Pseudodesulfovibrio methanolicus
KEGG pathway pmen03430
Class: Genetic Information Processing > Replication and repair
